Coenzyme A biosynthesis in Thermogutta terrifontis

Class: Cofactor biosynthesis. Proteins placed by automatic annotation (unreviewed entries).

Sub-pathway: CoA from (R)-pantothenate
Step 1 of 5: pantothenate kinase (EC 2.7.1.33). Genes: coaX (THTE_3604, A0A286RJQ6)
  (R)-pantothenate + ATP = (R)-4'-phosphopantothenate + ADP + H(+) [RHEA:16373]
Step 4 of 5: pantetheine-phosphate adenylyltransferase (EC 2.7.7.3). Genes: coaD (THTE_3600, A0A286RJQ8)
  (R)-4'-phosphopantetheine + ATP + H(+) = 3'-dephospho-CoA + diphosphate [RHEA:19801]
Step 5 of 5: dephospho-CoA kinase (EC 2.7.1.24). Genes: coaE (THTE_1701, A0A286RED8)
  3'-dephospho-CoA + ATP = ADP + CoA + H(+) [RHEA:18245]
